Methylglyoxal degradation in Limnobaculum parvum

Class: Secondary metabolite metabolism. Proteins placed by automatic annotation (unreviewed entries).

Sub-pathway: (R)-lactate from methylglyoxal
Step 1 of 2: lactoylglutathione lyase (EC 4.4.1.5). Genes: HYN51_01810 (A0A2Y9TUR5)
  (R)-S-lactoylglutathione = methylglyoxal + glutathione [RHEA:19069]
Step 2 of 2: hydroxyacylglutathione hydrolase (EC 3.1.2.6). Genes: gloB (HYN51_14850, A0A2Y9U184)
  an S-(2-hydroxyacyl)glutathione + H2O = a 2-hydroxy carboxylate + glutathione + H(+) [RHEA:21864]
